Organism: Eragrostis tef

Inferred computationally, by protein orthology, from the curated rice pathway; names of forms and residue numbers follow that pathway's proteins.

Steps in order:

Reaction 1: L-serine->ethanolamine+CO2
Reaction: L-Ser → ETA + CO2
Location: cytosol
Catalyst: Homologues of Serine decarboxylase, carboxy-lyase activity (EC 4.1.1)
Where:
  L-Ser = L-serine zwitterion
  ETA = ethanolaminium(1+)
  Homologues of Serine decarboxylase = any of Et_3B_030318, Et_3A_025959
Leads to: step 2

Reaction 2: ethanolamine+ATP->phosphoryl-ethanolamine+ADP
Reaction: ETA + ATP → PETA + ADP
Location: cytosol
Catalyst: Homologues of Ethanolamine kinase, ethanolamine kinase activity (EC 2.7.1.82)
Where:
  PETA = O-phosphoethanolamine
  Homologues of Ethanolamine kinase = any of Et_9A_062500, Et_9B_065064
Leads to: step 3

Reaction 3: phosphoryl-ethanolamine+SAM->N-methylethanolamine phosphate+SAH
Reaction: PETA + AdoMet → N-methylethanolamine phosphate + AdoHcy
Location: cytosol
Where:
  AdoMet = S-adenosyl-L-methionine zwitterion
  AdoHcy = S-adenosyl-L-homocysteine zwitterion
Leads to: step 4

Reaction 4: N-methylethanolamine phosphate+SAM->N-dimethylethanolamine phosphate+SAH
Reaction: N-methylethanolamine phosphate + AdoMet → N,N-dimethylethanolamine phosphate + AdoHcy
Location: cytosol
Catalyst: Homologues of Phosphoethanolamine N-methyltransferase, phosphoethanolamine N-methyltransferase activity (EC 2.1.1.103)
Where:
  Homologues of Phosphoethanolamine N-methyltransferase = any of Et_9A_062435, Et_9B_065015
Leads to: step 5

Reaction 5: N-dimethylethanolamine phosphate+SAM->phosphoryl-choline+SAH
Reaction: N,N-dimethylethanolamine phosphate + AdoMet → ChoP + AdoHcy
Location: cytosol
Where:
  ChoP = phosphocholine

Genes (6): Et_3A_025959, Et_3B_030318, Et_9A_062435, Et_9A_062500, Et_9B_065015, Et_9B_065064

Pathway: Choline biosynthesis I
Plant Reactome R-ETE-1119556; GO: choline biosynthetic process (GO:0042425)

Part of: Fatty acid and lipid metabolism